Organism: Parvibaculum sedimenti. Proteins placed by automatic annotation (unreviewed entries).

Sub-pathway: S-adenosylmethioninamine from S-adenosyl-L-methionine
Step 1 of 1: adenosylmethionine decarboxylase (EC 4.1.1.50). Genes: speD (F2P47_16175, A0A6N6VH66)
  S-adenosyl-L-methionine + H(+) = S-adenosyl 3-(methylsulfanyl)propylamine + CO2 [RHEA:15981]

Pathway: S-adenosylmethioninamine biosynthesis (amine and polyamine biosynthesis) in Parvibaculum sedimenti.
